Tetrahydrofolate biosynthesis in Smittium mucronatum

Class: Cofactor biosynthesis. Proteins placed by automatic annotation (unreviewed entries).

Sub-pathway: 7,8-dihydrofolate from 2-amino-4-hydroxy-6-hydroxymethyl-7,8-dihydropteridine diphosphate and 4-aminobenzoate
Step 1 of 2: dihydropteroate synthase (EC 2.5.1.15); 2-amino-4-hydroxy-6-hydroxymethyldihydropteridine diphosphokinase (EC 2.7.6.3). Genes: AYI68_g5392 (A0A1R0GUF1)
  (7,8-dihydropterin-6-yl)methyl diphosphate + 4-aminobenzoate = 7,8-dihydropteroate + diphosphate [RHEA:19949]
  6-hydroxymethyl-7,8-dihydropterin + ATP = (7,8-dihydropterin-6-yl)methyl diphosphate + AMP + H(+) [RHEA:11412]
